Pathway: Bacterial chemotaxis - Candidatus Liberibacter africanus
KEGG pathway lau02030
Organism: Candidatus Liberibacter africanus (Prokaryotes > Bacteria > Alphaproteobacteria > Liberibacter)
Genes are placed on KEGG's reference pathway by orthology. The organism may not use every step.
Class: Cellular Processes > Cell motility

Interactions and regulation (reference wiring, genes placed by orthology):
G293_01780 [fliN] inhibits G293_03990 [cheY] by dephosphorylation.
G293_03990 [cheY] acts indirectly on the complex of G293_01780 [fliN] + G293_01775 [fliM] + fliG.
The complex of G293_01780 [fliN] + G293_01775 [fliM] + fliG acts indirectly on the complex of G293_01770 [motA] + G293_03730 [motB].

Genes:
G293_03990: putative two-component response regulator protein [K03413]
fliG (G293_01785): flagellar motor switch protein G [K02410]
G293_01775: surface presentation of antigens (SPOA) protein [K02416]
G293_01780: putative flagellar motor switch protein [K02417]
G293_01770: flagellar motor protein MotA [K02556]
G293_03730: flagellar motor protein MotB [K02557]
